Limonene and pinene degradation in Pseudoflavonifractor sp. An184 (metagenomic species pangenome msp_0545)
Subsystem of Gut microbiome atlas model msp_0545, a genome-scale metabolic model of Pseudoflavonifractor sp. An184 (metagenomic species pangenome msp_0545). It holds 3 reactions.
The model file names no subsystems; reactions are grouped by the subsystem or pathway that their identifiers have in BiGG, VMH, KEGG or MetaCyc, so a group may be only a fragment of its pathway.

- H2O + NAD + Perillaldehyde -> NADH + 2 H+ + Perillic acid in the cytosol. Aldehyde:NAD+ oxidoreductase (EC 1.2.1.3), no gene assigned.
- H2O + cis-2-Methyl-5-isopropylhexa-2,5-dienoyl-CoA <-> 3-Hydroxy-2,6-dimethyl-5-methylene-heptanoyl-CoA in the cytosol. cis-2-Methyl-5-isopropylhexa-2,5-dienoyl-CoA hydro-lyase (EC 4.2.1.17), no gene assigned.
- H2O + trans-2-Methyl-5-isopropylhexa-2,5-dienoyl-CoA <-> 3-Hydroxy-2,6-dimethyl-5-methylene-heptanoyl-CoA in the cytosol. trans-2-Methyl-5-isopropylhexa-2,5-dienoyl-CoA hydro-lyase (EC 4.2.1.17), no gene assigned.